Organism: Avicennia marina
Source: MapMan bin assignment (PLAZA 5.0)

Genes assigned to this bin (5):
MSTRG.14714, MSTRG.15127, MSTRG.15848, MSTRG.3494, MSTRG.7362

MapMan bin: Phytohormone action > signalling peptides > NCRP (non-cysteine-rich-peptide) category > IDL-peptide activity > IDA/IDL-peptide receptor (HAESA)
Identifier: 11.10.1.5.2
Parent bin: Phytohormone action > signalling peptides > NCRP (non-cysteine-rich-peptide) category > IDL-peptide activity
